Organism: Candidatus Pantoea soli. Proteins placed by automatic annotation (unreviewed entries).

Sub-pathway: ppGpp from GDP
Step 1 of 1: guanosine-3',5'-bis(diphosphate) 3'-diphosphatase (EC 3.1.7.2). Genes: D8B20_17135 (A0A518XH20)
  guanosine 3',5'-bis(diphosphate) + H2O = GDP + diphosphate + H(+) [RHEA:14253]

Sub-pathway: ppGpp from GTP
Step 2 of 2: guanosine-5'-triphosphate,3'-diphosphate diphosphatase (EC 3.6.1.40). Genes: gppA (D8B20_00560, A0A518X8H6)
  guanosine 3'-diphosphate 5'-triphosphate + H2O = guanosine 3',5'-bis(diphosphate) + phosphate + H(+) [RHEA:13073]

Pathway: ppGpp biosynthesis (purine metabolism) in Candidatus Pantoea soli.
